Pathway: Starch and sucrose metabolism - Pyrolobus fumarii
KEGG pathway pfm00500
Organism: Pyrolobus fumarii (Prokaryotes > Archaea > Thermoproteota > Pyrolobus)
Derived from the reference map by orthology, which does not show that the pathway is active here.
Class: Metabolism > Carbohydrate metabolism

Reactions
  D-Glucose 1-phosphate <=> D-Glucose 6-phosphate (R08639, EC 5.4.2.2). Catalysed by phosphomannomutase / phosphoglucomutase: Pyrfu_1421.
  D-Glucose 6-phosphate <=> D-Fructose 6-phosphate (R00771, EC 5.3.1.9). Catalysed by glucose/mannose-6-phosphate isomerase: Pyrfu_0065.

Compounds on the reference map, across all species
UDP-glucose; D-Glucose; D-Fructose 6-phosphate; Sucrose; D-Glucose 6-phosphate; D-Fructose; D-Glucose 1-phosphate; Cellobiose; Maltose; Isomaltose; Starch; Dextran; GDP-glucose; ADP-glucose; CDP-glucose; beta-D-Glucose 1-phosphate; alpha,alpha'-Trehalose 6-phosphate; Amylose; Dextrin; Cellulose; beta-D-Glucoside; 1,3-beta-D-Glucan; Cyclomaltodextrin; alpha,alpha-Trehalose; alpha-D-Glucose 1,6-bisphosphate; Levanbiose; Cellodextrin; Maltodextrin; Sucrose 6'-phosphate; Maltose 6'-phosphate; (2,1-beta-D-Fructosyl)n; 6-Phospho-beta-D-glucosyl-(1,4)-D-glucose; 3-Ketosucrose; Levan; 1-alpha-D-[(1->4)-alpha-D-Glucosyl](n-1)-alpha-D-glucopyranoside; Sucrose 6-phosphate; alpha-Maltose 1-phosphate

Related pathways
  Glycolysis / Gluconeogenesis; Amino sugar and nucleotide sugar metabolism
